One subsystem of EMBL GEMs Pseudomonas anguilliseptica DSM 12111, a genome-scale metabolic model of Pseudomonas anguilliseptica DSM 12111: 41 reactions and 43 genes.
The model file names no subsystems; reactions are grouped by the subsystem or pathway that their identifiers have in BiGG, VMH, KEGG or MetaCyc, so a group may be only a fragment of its pathway.

- H2O + 2-Hydroxyhepta-2-4-dienedioate -> 2,4-Dihydroxyhept-2-enedioate in the cytosol. 2hh24dd hydratase, no gene assigned.
- 2,4-Dihydroxyhept-2-enedioate -> Pyruvate + Succinic semialdehyde in the cytosol. 2,4-dihydroxyhept-2-ene-1,7-dioic acid aldolase (EC 4.1.2.52), no gene assigned.
- Methylisocitrate <-> Pyruvate + Succinate in the cytosol. Methylisocitrate lyase (EC 4.1.3.30), encoded by WP_090386801.1 or WP_090387619.1.
- 5-Dehydro-D-gluconate + H+ + Nicotinamide adenine dinucleotide phosphate - reduced <-> D-Gluconate + Nicotinamide adenine dinucleotide phosphate in the cytosol. 5-dehydro-D-gluconate reductase (EC 1.1.1.69), encoded by WP_090375241.1.
- D-Ribulose 5-phosphate <-> D-Arabinose 5-phosphate in the cytosol. Arabinose-5-phosphate isomerase (EC 5.3.1.13), encoded by WP_090377071.1.
- N-acetylmuramate 6-phosphate + H2O -> N-Acetyl-D-glucosamine 6-phosphate + D-Lactate in the cytosol. N-acetylmuramate 6-phosphate hydrolase (EC 4.2.1.126), no gene assigned.
- N-Acetyl-D-mannosamine 6-phosphate <-> N-Acetyl-D-glucosamine 6-phosphate in the cytosol. N-acetylmannosamine 6-phosphate epimerase (EC 5.1.3.9), no gene assigned.
- D-Glyceraldehyde + H+ + Nicotinamide adenine dinucleotide - reduced <-> Glycerol + Nicotinamide adenine dinucleotide in the cytosol. Alcohol dehydrogenase (glycerol) (EC 1.1.1.72), encoded by WP_090375598.1 or WP_090383314.1.
- ATP + Glycerol -> ADP + Glycerol 3-phosphate + H+ in the cytosol. Glycerol kinase (EC 2.7.1.30), encoded by WP_090387569.1.
- Glycerol 3-phosphate + Nicotinamide adenine dinucleotide phosphate <-> Dihydroxyacetone phosphate + H+ + Nicotinamide adenine dinucleotide phosphate - reduced in the cytosol. Glycerol-3-phosphate dehydrogenase (NADP) (EC 1.1.1.94), encoded by WP_090386205.1.
- Nicotinamide adenine dinucleotide + Butanol <-> Butanal + H+ + Nicotinamide adenine dinucleotide - reduced in the cytosol. Alcohol dehydrogenase (butanol) (EC 1.1.1, 1.1.1.-), encoded by WP_090375598.1.
- Acetaldehyde + H2O + Nicotinamide adenine dinucleotide -> Acetate + 2 H+ + Nicotinamide adenine dinucleotide - reduced in the cytosol. Aldehyde dehydrogenase (acetaldehyde, NAD) (EC 1.2.1.5), encoded by WP_090377867.1 or WP_090381010.1.
- N-Acetyl-D-mannosamine + ATP -> N-Acetyl-D-mannosamine 6-phosphate + ADP + H+ in the cytosol. N-acetyl-D-mannosamine kinase (EC 2.7.1.60), no gene assigned.
- D Arabinose <-> D-Ribulose in the cytosol. L-fucose isomerase (EC 5.3.1.3), encoded by WP_090387978.1.
- H2O + Cyclic diguanosine monophosphate -> H+ + 5-Phosphoguanylyl(3->5)guanosine in the cytosol. 3,5-cyclic-nucleotide phosphodiesterase, encoded by WP_090375224.1 or WP_090376543.1 or WP_090377561.1 or WP_090379251.1 or WP_090381040.1 or WP_090385242.1 or WP_090386955.1 or WP_090387203.1.
- D-tartrate -> H2O + Oxaloacetate in the cytosol. D(-)-tartrate dehydratase (EC 4.2.1.81), encoded by WP_090386546.1.
- H2O + Oxaloacetate + Propanoyl-CoA -> 2-Methylcitrate + Coenzyme A + H+ in the cytosol. 2-methylcitrate synthase (EC 2.3.3.5), encoded by WP_090386799.1.
- 2-Methylcitrate -> Cis-2-Methylaconitate + H2O in the cytosol. 2-methylcitrate dehydratase (EC 4.2.1.79), no gene assigned.
- Cis-2-Methylaconitate + H2O <-> Methylisocitrate in the cytosol. 2-methylisocitrate dehydratase (EC 4.2.1.99), encoded by WP_090387829.1.
- Formyl-CoA + Oxalate <-> Formate + Oxalyl-CoA in the cytosol. Formyl-CoA Transferase (EC 2.8.3.16), encoded by WP_090387913.1.
- Hydroxypyruvate <-> 2-Hydroxy-3-oxopropanoate in the cytosol. Hydroxypyruvate isomerase (EC 5.3.1.22), encoded by WP_090375227.1 or WP_090386579.1.
- 2-Hydroxy-3-oxopropanoate + H+ + Nicotinamide adenine dinucleotide - reduced <-> (R)-Glycerate + Nicotinamide adenine dinucleotide in the cytosol. Tartronate semialdehyde reductase (EC 1.1.1.60), encoded by WP_090386581.1.
- H+ + Hydroxypyruvate + Nicotinamide adenine dinucleotide - reduced -> (R)-Glycerate + Nicotinamide adenine dinucleotide in the cytosol. Hydroxypyruvate reductase (NADH) (EC 1.1.1.81), encoded by WP_090375898.1.
- Myo-Inositol + Nicotinamide adenine dinucleotide phosphate <-> H+ + Nicotinamide adenine dinucleotide phosphate - reduced + 2-Inosose in the cytosol. Ketoinositol reductase, encoded by WP_090376287.1.
- H2O + L-Lactaldehyde + Nicotinamide adenine dinucleotide -> 2 H+ + L-Lactate + Nicotinamide adenine dinucleotide - reduced in the cytosol. Lactaldehyde dehydrogenase (EC 1.2.1.22), encoded by WP_090383314.1.
- H+ + L-Lactaldehyde + Nicotinamide adenine dinucleotide - reduced <-> (S)-Propane-1,2-diol + Nicotinamide adenine dinucleotide in the cytosol. Lacaldehyde reductase (S-propane-1,2-diol forming) (EC 1.1.1.77), no gene assigned.
- 2-Phosphoglycolate + H2O -> Glycolate + Phosphate in the cytosol. Phosphoglycolate phosphatase (EC 3.1.3.18), encoded by WP_090376995.1 or WP_090387500.1 or WP_090387669.1 or WP_090387857.1.
- D-Glucose 1-phosphate <-> D-Glucose 6-phosphate in the cytosol. Phosphoglucomutase (EC 5.4.2.5), encoded by WP_090375368.1.
- D-Mannose 1-phosphate <-> D-Mannose 6-phosphate in the cytosol. Phosphomannomutase (EC 5.4.2.8), encoded by WP_090379767.1.
- ATP + D-Ribose -> ADP + H+ + Alpha-D-Ribose 5-phosphate in the cytosol. Ribokinase (EC 2.7.1.15), no gene assigned.
- H2O + Alpha,alpha'-Trehalose 6-phosphate -> Phosphate + Trehalose in the cytosol. Trehalose-phosphatase (EC 3.1.3.12), encoded by WP_090376429.1.
- H2O + Trehalose -> 2 D-Glucose in the cytosol. Alpha,alpha-trehalase (EC 3.2.1.28), no gene assigned.
- UDPglucose <-> UDPgalactose in the cytosol. UDPglucose 4-epimerase (EC 5.1.3.2), encoded by WP_090377290.1 or WP_090379040.1 or WP_090387486.1 or WP_090387547.1.
- (S)-3-Methyl-2-oxopentanoate + Coenzyme A + Ferredoxin (oxidized form 4:2) <-> CO2 + H+ + 2-Methylbutanoyl-CoA + Ferredoxin (reduced form 4:2) in the cytosol. 3-methyl-2-oxopentanoate dehydrogenase (ferredoxin), no gene assigned.
- ATP + Coenzyme A + Propionate (n-C3:0) -> ADP + Phosphate + Propanoyl-CoA in the cytosol. Acetate-CoA ligase (ADP-forming) (EC 6.2.1.13), encoded by WP_090386357.1.
- Phosphate + Propanoyl-CoA -> Coenzyme A + Propanoyl phosphate in the cytosol. Phosphate acetyltransferase (EC 2.3.1.8), no gene assigned.
- ADP + Propanoyl phosphate <-> ATP + Propionate (n-C3:0) in the cytosol. Propionate kinase (EC 2.7.2.15), encoded by WP_090376429.1.
- Gamma-glutamyl-gamma-butyraldehyde + H2O + Nicotinamide adenine dinucleotide phosphate <-> Gamma-glutamyl-gamma aminobutyric acid + 2 H+ + Nicotinamide adenine dinucleotide phosphate - reduced in the cytosol. Gamma-glutamyl-gamma aminobutyric acid dehydrogenase (EC 1.2.1.-), no gene assigned.
- Gamma-glutamyl-gamma aminobutyric acid + H2O -> 4-Aminobutanoate + L-Glutamate in the cytosol. Gamma-glutamyl-gamma-aminobutyric acid hydrolase (EC 3.5.1.94), encoded by WP_090379160.1.
- ATP + L-Glutamate + Putrescine -> ADP + Gamma-glutamyl-putrescine + H+ + Phosphate in the cytosol. Gamma glutamyl putrescine synthase (EC 6.3.1.11), encoded by WP_090379158.1.
- Gamma-glutamyl-putrescine + H2O + O2 -> Gamma-glutamyl-gamma-butyraldehyde + Hydrogen peroxide + Ammonium in the cytosol. Gamma glutamyl putrescine oxidase, encoded by WP_090385628.1.

Genes: WP_090375241.1, WP_090377071.1, WP_090386357.1, WP_090375598.1, WP_090383314.1, WP_090377867.1, WP_090381010.1, WP_090387978.1, WP_090375224.1, WP_090376543.1, WP_090377561.1, WP_090379251.1, WP_090381040.1, WP_090385242.1, WP_090386955.1, WP_090387203.1, WP_090386546.1, WP_090387913.1, WP_090386205.1, WP_090379160.1, WP_090385628.1, WP_090379158.1, WP_090387569.1, WP_090375227.1, WP_090386579.1, WP_090375898.1, WP_090376287.1, WP_090386801.1, WP_090387619.1, WP_090386799.1, WP_090387829.1, WP_090376995.1, WP_090387500.1, WP_090387669.1, WP_090387857.1, WP_090375368.1, WP_090379767.1, WP_090376429.1, WP_090386581.1, WP_090377290.1, WP_090379040.1, WP_090387486.1, WP_090387547.1

Subsystem: Alternate Carbon Metabolism